Organism: Neosynechococcus sphagnicola sy1. Proteins placed by automatic annotation (unreviewed entries).

Sub-pathway: acetyl-CoA from acetate
Step 1 of 2: acetate kinase (EC 2.7.2.1). Genes: ackA (DO97_15600, A0A098TI68)
  acetate + ATP = acetyl phosphate + ADP [RHEA:11352]

Pathway: acetyl-CoA biosynthesis (metabolic intermediate biosynthesis) in Neosynechococcus sphagnicola sy1.
